A KEGG organism pathway
Organism: Clavibacter michiganensis subsp. michiganensis (Prokaryotes > Bacteria > Actinomycetota > Clavibacter)
Projected from a reference pathway through KEGG orthologs, so not all of it need apply to this organism.

[Reaction sequence 1]
1) D-Galactose <=> alpha-D-Galactose (R10619, EC 5.1.3.3). Catalysed by aldose 1-epimerase: CMM_0609, CMM_2516.
2) alpha-D-Galactose => alpha-D-Galactose 1-phosphate. ATP + alpha-D-Galactose <=> ADP + alpha-D-Galactose 1-phosphate (R01092, EC 2.7.1.6). Catalysed by galactokinase: galK (CMM_2519).
3) alpha-D-Galactose 1-phosphate + UDP-glucose <=> UDP-alpha-D-galactose + D-Glucose 1-phosphate. UDP-glucose + alpha-D-Galactose 1-phosphate <=> D-Glucose 1-phosphate + UDP-alpha-D-galactose (R00955, EC 2.7.7.12). Catalysed by UDPglucose--hexose-1-phosphate uridylyltransferase: galT (CMM_2518).
4) UDP-alpha-D-galactose <=> UDP-glucose. UDP-glucose <=> UDP-alpha-D-galactose (R00291, EC 5.1.3.2). Catalysed by UDP-glucose 4-epimerase: wcqD (CMM_1014), galE1 (CMM_1028), CMM_1268.

[Further reactions]
  UDP-alpha-D-galactose <=> UDP-alpha-D-galactofuranose (R00505, EC 5.4.99.9). Catalysed by UDP-galactopyranose mutase: glfA (CMM_1020).
  D-Tagatose 6-phosphate <=> D-Tagatose 1,6-bisphosphate. D-Tagatose 6-phosphate + ATP <=> D-Tagatose 1,6-bisphosphate + ADP (R03236, EC 2.7.1.11). Catalysed by ATP-dependent phosphofructokinase / diphosphate-dependent phosphofructokinase: pfkA (CMM_0604).
  D-Galactose <=> D-Tagatose (R13545, EC 5.3.1.4). Catalysed by L-arabinose isomerase: araA (CMM_0878).
  Lactose => alpha-D-Glucose + D-Galactose. Lactose + H2O <=> alpha-D-Glucose + D-Galactose (R01678, EC 3.2.1.23). Catalysed by beta-galactosidase: bglE (CMM_0099), bgaA (CMM_0355), lacZ (CMM_2109).
  alpha-D-Glucose <=> alpha-D-Glucose 6-phosphate. ATP + alpha-D-Glucose <=> ADP + alpha-D-Glucose 6-phosphate (R01786, EC 2.7.1.2). Catalysed by glucokinase: CMM_2137; glucokinase: glkA (CMM_1876).
  Galactan => D-Galactose. Galactan + H2O <=> D-Galactose + Galactan (R01105, EC 3.2.1.23). Catalysed by beta-galactosidase: bglE, bgaA, lacZ; beta-galactosidase: bgaB (CMM_2700).
  alpha-D-Galactosyl-(1->3)-1D-myo-inositol <=> D-Galactose + myo-Inositol. alpha-D-Galactosyl-(1->3)-1D-myo-inositol + H2O <=> myo-Inositol + D-Galactose (R01194, EC 3.2.1.22). Catalysed by alpha-galactosidase: agaA (CMM_0317).
  Raffinose => Sucrose. Raffinose + H2O <=> D-Galactose + Sucrose (R01103, EC 3.2.1.22). Catalysed by alpha-galactosidase: agaA.
  Sucrose => D-Glucose + D-Fructose. Sucrose + H2O <=> D-Fructose + D-Glucose (R00801, EC 3.2.1.20, 3.2.1.26). Catalysed by alpha-glucosidase: aglC (CMM_2797); beta-fructofuranosidase: CMM_2780.
  Raffinose => Melibiose. Raffinose + H2O <=> Melibiose + D-Fructose (R02410, EC 3.2.1.26). Catalysed by beta-fructofuranosidase: CMM_2780.
  Melibiose => D-Galactose + D-Glucose. Melibiose + H2O <=> D-Galactose + D-Glucose (R01101, EC 3.2.1.22). Catalysed by alpha-galactosidase: agaA.
  Stachyose => D-Galactose + Raffinose. Stachyose + H2O <=> Raffinose + D-Galactose (R03634, EC 3.2.1.22). Catalysed by alpha-galactosidase: agaA.
  Stachyose => D-Gal alpha 1->6D-Gal alpha 1->6D-Glucose. Stachyose + H2O <=> D-Gal alpha 1->6D-Gal alpha 1->6D-Glucose + D-Fructose (R03635, EC 3.2.1.26). Catalysed by beta-fructofuranosidase: CMM_2780.
  D-Gal alpha 1->6D-Gal alpha 1->6D-Glucose => Melibiose + D-Galactose. D-Gal alpha 1->6D-Gal alpha 1->6D-Glucose + H2O <=> D-Galactose + Melibiose (R05549, EC 3.2.1.22). Catalysed by alpha-galactosidase: agaA.
  D-Glucose 1-phosphate <=> UDP-glucose. UTP + D-Glucose 1-phosphate <=> Diphosphate + UDP-glucose (R00289, EC 2.7.7.9). Catalysed by UTP--glucose-1-phosphate uridylyltransferase: galU (CMM_2446).
  D-Glucose 1-phosphate <=> alpha-D-Glucose 6-phosphate (R00959, EC 5.4.2.2). Catalysed by phosphoglucomutase: pgmA (CMM_0513).
  3-beta-D-Galactosyl-sn-glycerol <=> Glycerol + D-Galactose. 3-beta-D-Galactosyl-sn-glycerol + H2O <=> D-Galactose + Glycerol (R01104, EC 3.2.1.22). Catalysed by alpha-galactosidase: agaA.
  Epimelibiose <=> D-Mannose + D-Galactose. Epimelibiose + H2O <=> D-Mannose + D-Galactose (R01329, EC 3.2.1.22). Catalysed by alpha-galactosidase: agaA.
  Melibiitol <=> D-Sorbitol + D-Galactose. Melibiitol + H2O <=> D-Sorbitol + D-Galactose (R02926, EC 3.2.1.22). Catalysed by alpha-galactosidase: agaA.

This pathway is Galactose metabolism - Clavibacter michiganensis subsp. michiganensis.
KEGG pathway cmi00052
Class: Metabolism > Carbohydrate metabolism

[Modules complete in this genome]
  Galactose degradation, Leloir pathway, galactose => alpha-D-glucose-1P (M00632)
  UDP-Gal biosynthesis, Gal => UDP-Gal (M00554)
  UDP-Galf biosynthesis, UDP-Glc => UDP-Galf (M01004)
